Organism: Hordeum vulgare
Source: MapMan bin assignment (PLAZA 5.0)

Subgroup 1 (9):
Horvu_MOREX_1H01G611200, Horvu_MOREX_5H01G459100, Horvu_MOREX_2H01G512000, Horvu_MOREX_4H01G053300, Horvu_MOREX_7H01G338300, Horvu_MOREX_5H01G718800, Horvu_MOREX_3H01G553400, Horvu_MOREX_3H01G264700, Horvu_MOREX_1H01G112300

Subgroup 2 (1):
Horvu_MOREX_6H01G035700

MapMan bin: Protein modification > phosphorylation > TKL protein kinase superfamily > RLCK-VIII receptor-like protein kinase families
Identifier: 18.4.1.38
Parent bin: Protein modification > phosphorylation > TKL protein kinase superfamily
Child terms with annotated genes: Protein modification > phosphorylation > TKL protein kinase superfamily > RLCK-VIII receptor-like protein kinase families > receptor-like protein kinase (RLCK-VIII) (9); Protein modification > phosphorylation > TKL protein kinase superfamily > RLCK-VIII receptor-like protein kinase families > receptor-like protein kinase (RLCK-VIII-sis) (1)
